# Cytoskeleton organisation > plastid movement > actin stability factor (PMI1)

Organism: Elaeis guineensis
Source: MapMan bin assignment (PLAZA 5.0)

Genes assigned to this bin (2):
- p5.00_sc00014_p0232
- p5.00_sc00361_p0005

Identifier: 20.5.4
Parent bin: Cytoskeleton organisation > plastid movement
